Organism: Flavobacterium cauense R2A-7. Proteins placed by automatic annotation (unreviewed entries).

Other members. Genes: IP98_02157 (A0A562LT77)

Pathway: purine nucleoside salvage (purine metabolism) in Flavobacterium cauense R2A-7.
